Pathway: One carbon pool by folate - Vibrio japonicus
KEGG pathway vjp00670
Organism: Vibrio japonicus (Prokaryotes > Bacteria > other Gammaproteobacteria > Vibrio)
Derived from the reference map by orthology, which does not show that the pathway is active here.
Class: Metabolism > Metabolism of cofactors and vitamins

C1-unit interconversion, prokaryotes (module M00140, complete in this genome):
1) Tetrahydrofolate <=> 5,10-Methylenetetrahydrofolate. 5,10-Methylenetetrahydrofolate + Glycine + H2O <=> Tetrahydrofolate + L-Serine (R00945, EC 2.1.2.1). Catalysed by glycine hydroxymethyltransferase: NP165_03360, NP165_15860.
2) 5,10-Methylenetetrahydrofolate <=> 5,10-Methenyltetrahydrofolate. 5,10-Methylenetetrahydrofolate + NADP+ <=> 5,10-Methenyltetrahydrofolate + NADPH (R01220, EC 1.5.1.5). Catalysed by methylenetetrahydrofolate dehydrogenase (NADP+) / methenyltetrahydrofolate cyclohydrolase: folD (NP165_04260).
3) 5,10-Methenyltetrahydrofolate <=> 10-Formyltetrahydrofolate. 5,10-Methenyltetrahydrofolate + H2O <=> 10-Formyltetrahydrofolate + H+ (R01655, EC 3.5.4.9). Catalysed by methylenetetrahydrofolate dehydrogenase (NADP+) / methenyltetrahydrofolate cyclohydrolase: folD.
4) 10-Formyltetrahydrofolate <=> Tetrahydrofolate. Tetrahydrofolate + Formate + ATP <=> ADP + Orthophosphate + 10-Formyltetrahydrofolate (R00943, EC 6.3.4.3). Catalysed by formate--tetrahydrofolate ligase: NP165_14105.

Betaine biosynthesis, choline => betaine (module M00555, complete in this genome):
1) Choline => Betaine aldehyde. Choline + Acceptor <=> Betaine aldehyde + Reduced acceptor (R01025, EC 1.1.99.1). Catalysed by choline dehydrogenase: betA (NP165_17185).
2) Betaine aldehyde => Betaine. Betaine aldehyde + NAD+ + H2O <=> Betaine + NADH + 2 H+ (R02565, EC 1.2.1.8). Catalysed by betaine-aldehyde dehydrogenase: betB (NP165_17180). Alternatively: Betaine aldehyde + NADP+ + H2O <=> Betaine + NADPH + 2 H+ (R02566, EC 1.2.1.8). Catalysed by betaine-aldehyde dehydrogenase: betB.

Further reactions:
  L-Methionine => S-Adenosyl-L-methionine. Orthophosphate + Diphosphate + S-Adenosyl-L-methionine <=> ATP + L-Methionine + H2O (R00177, EC 2.5.1.6). Catalysed by S-adenosylmethionine synthetase: metK (NP165_11415).
  5-Methyltetrahydrofolate <=> Tetrahydrofolate. 5-Methyltetrahydrofolate + L-Homocysteine <=> Tetrahydrofolate + L-Methionine (R00946, EC 2.1.1.13). Catalysed by 5-methyltetrahydrofolate--homocysteine methyltransferase: metH (NP165_11675).
  Tetrahydrofolate <=> 5,10-Methylenetetrahydrofolate. [Protein]-S8-aminomethyldihydrolipoyllysine + Tetrahydrofolate <=> Dihydrolipoylprotein + 5,10-Methylenetetrahydrofolate + Ammonia (R04125, EC 2.1.2.10). Catalysed by glycine cleavage system T protein (aminomethyltransferase): gcvT (NP165_15850).
  5,10-Methylenetetrahydrofolate <=> Dihydrofolate. dUMP + 5,10-Methylenetetrahydrofolate <=> Dihydrofolate + dTMP (R02101, EC 2.1.1.45). Catalysed by thymidylate synthase: NP165_10565.
  Dihydrofolate <=> Tetrahydrofolate. Tetrahydrofolate + NAD+ <=> Dihydrofolate + NADH + H+ (R00936, EC 1.5.1.3). Catalysed by dihydrofolate reductase: folA (NP165_11295).
  Dihydrofolate <=> Tetrahydrofolate. Tetrahydrofolate + NADP+ <=> Dihydrofolate + NADPH + H+ (R00939, EC 1.5.1.3). Catalysed by dihydrofolate reductase: folA.
  5,10-Methylenetetrahydrofolate => 5-Methyltetrahydrofolate. 5-Methyltetrahydrofolate + NAD+ <=> 5,10-Methylenetetrahydrofolate + NADH + H+ (R07168, EC 1.5.1.54). Catalysed by methylenetetrahydrofolate reductase (NADH): metF (NP165_00895).
  5,10-Methenyltetrahydrofolate => Folinic acid. Folinic acid <=> 5,10-Methenyltetrahydrofolate + H2O (R02300, EC 2.1.2.10). Catalysed by glycine cleavage system T protein (aminomethyltransferase): gcvT.
  Folinic acid => 5,10-Methenyltetrahydrofolate. ATP + Folinic acid + H+ <=> ADP + Orthophosphate + 5,10-Methenyltetrahydrofolate (R02301, EC 6.3.3.2). Catalysed by 5-formyltetrahydrofolate cyclo-ligase: NP165_02275.
  5,10-Methenyltetrahydrofolate => Tetrahydrofolate. 5'-Phosphoribosylglycinamide + 5,10-Methenyltetrahydrofolate + H2O <=> 5'-Phosphoribosyl-N-formylglycinamide + Tetrahydrofolate (R04326, EC 2.1.2.2). Catalysed by phosphoribosylglycinamide formyltransferase 1: purN (NP165_09410).
  10-Formyltetrahydrofolate => Tetrahydrofolate. 10-Formyltetrahydrofolate + H2O <=> Formate + Tetrahydrofolate (R00944, EC 3.5.1.10). Catalysed by formyltetrahydrofolate deformylase: purU (NP165_04530).
  10-Formyltetrahydrofolate <=> Tetrahydrofolate. 10-Formyltetrahydrofolate + 5'-Phosphoribosylglycinamide <=> Tetrahydrofolate + 5'-Phosphoribosyl-N-formylglycinamide (R04325, EC 2.1.2.2). Catalysed by phosphoribosylglycinamide formyltransferase 1: purN.
  10-Formyltetrahydrofolate <=> Tetrahydrofolate. 10-Formyltetrahydrofolate + 1-(5'-Phosphoribosyl)-5-amino-4-imidazolecarboxamide <=> Tetrahydrofolate + 1-(5'-Phosphoribosyl)-5-formamido-4-imidazolecarboxamide (R04560, EC 2.1.2.3). Catalysed by phosphoribosylaminoimidazolecarboxamide formyltransferase / IMP cyclohydrolase: purH (NP165_12275).
  Folate => Tetrahydrofolate. Tetrahydrofolate + 2 NAD+ <=> Folate + 2 NADH + 2 H+ (R00937, EC 1.5.1.3). Catalysed by dihydrofolate reductase: folA.
  Folate => Tetrahydrofolate. Tetrahydrofolate + 2 NADP+ <=> Folate + 2 NADPH + 2 H+ (R00940, EC 1.5.1.3). Catalysed by dihydrofolate reductase: folA.
  Folate <=> Dihydrofolate. Dihydrofolate + NAD+ <=> Folate + NADH + H+ (R02235, EC 1.5.1.3). Catalysed by dihydrofolate reductase: folA.
  Folate <=> Dihydrofolate. Dihydrofolate + NADP+ <=> Folate + NADPH + H+ (R02236, EC 1.5.1.3). Catalysed by dihydrofolate reductase: folA.

Other genes on the map:
  gcvP (NP165_15870): aminomethyl-transferring glycine dehydrogenase [K00281; EC 1.4.4.2]
  NP165_01045: dihydrolipoyl dehydrogenase [K00382; EC 1.8.1.4]
  lpdA (NP165_10930): dihydrolipoyl dehydrogenase [K00382; EC 1.8.1.4]
  gcvH (NP165_15865): glycine cleavage system protein GcvH [K02437]

Compounds on the reference map, across all species:
Tetrahydrofolate; 5,10-Methylenetetrahydrofolate; 10-Formyltetrahydrofolate; Dihydrofolate; 5-Methyltetrahydrofolate; 5,10-Methenyltetrahydrofolate; Folate; 5-Formiminotetrahydrofolate; Folinic acid

Modules complete in this genome:
  Tetrahydrofolate biosynthesis, GTP => THF (M00126)
  C1-unit interconversion, prokaryotes (M00140)
  Betaine biosynthesis, choline => betaine (M00555)
  Glycine cleavage system (M00621)

Related pathways:
  Folate biosynthesis
